A KEGG organism pathway
Organism: Spiroplasma culicicola (Prokaryotes > Bacteria > Mycoplasmatota > Spiroplasma)
The steps and any description are KEGG's general ones. This genome's genes are matched to them by orthology.

## Genes
* mnmA (SCULI_v1c03740): tRNA-specific 2-thiouridylase MnmA [K00566; EC 2.8.1.13]
* thiI (SCULI_v1c08800): thiamine biosynthesis protein ThiI [K03151; EC 2.8.1.4]

This pathway is Sulfur relay system - Spiroplasma culicicola.
KEGG pathway scq04122
Class: Genetic Information Processing > Folding, sorting and degradation
